Organism: Methyloradius palustris Zm11, genome GCF_019703875.1 (Betaproteobacteria); 7 of 9 orthologous groups of one pathway present.

- FolE2, GTP cyclohydrolase II (COG1469; EC 3.5.4.16): ZMTM_RS10635 (WP_221763829.1, 268 aa)
- NIF3, GTP cyclohydrolase II (COG0327; EC 3.5.4.16): ZMTM_RS01350 (WP_221764563.1, 248 aa)
- FolB, Dihydroneopterin aldolase (COG1539; EC 4.1.2.25): ZMTM_RS11665 (WP_221764009.1, 119 aa)
- FolK, 7,8-dihydro-6-hydroxymethylpterin-pyrophosphokinase (COG0801; EC 2.7.6.3): ZMTM_RS03335 (WP_221764920.1, 167 aa)
- FolP, Dihydropteroate synthase (COG0294; EC 2.5.1.15): ZMTM_RS07735 (WP_221763334.1, 472 aa), ZMTM_RS09290 (WP_221765668.1, 274 aa)
- FolC, Folylpolyglutamate synthase/Dihydrofolate synthase (COG0285; EC 6.3.2.12;EC 6.3.2.17): ZMTM_RS05920 (WP_225907114.1, 427 aa)
- FolA, Dihydrofolate reductase (COG0262; EC 1.5.1.3): ZMTM_RS08400 (WP_221763453.1, 161 aa)
Not found in this genome: FolE (COG0302), PhoA (COG1785)

Pathway or system: Folate biosynthesis.
